Gluconeogenesis in Veillonella criceti

Class: Carbohydrate biosynthesis. Proteins placed by automatic annotation (unreviewed entries).

Member: pyruvate, water dikinase (EC 2.7.9.2). Genes: ppsA (NCTC12020_00680, A0A380NJF7)
  pyruvate + ATP + H2O = phosphoenolpyruvate + AMP + phosphate + 2 H(+) [RHEA:11364]
Member: triose-phosphate isomerase (EC 5.3.1.1). Genes: tpiA (NCTC12020_00183, A0A380NGP7)
  D-glyceraldehyde 3-phosphate = dihydroxyacetone phosphate [RHEA:18585]
Member: L-serine ammonia-lyase (EC 4.3.1.17). Genes: sdhB (NCTC12020_01682, A0A380NPE2)
  L-serine = pyruvate + NH4(+) [RHEA:19169]
